A KEGG organism pathway
Organism: Mameliella alba (Prokaryotes > Bacteria > Alphaproteobacteria > Mameliella)
Genes are placed on KEGG's reference pathway by orthology. The organism may not use every step.

Reactions:
- D-Glucose 1-phosphate => dTDP-glucose. dTTP + D-Glucose 1-phosphate <=> Diphosphate + dTDP-glucose (R02328, EC 2.7.7.24). Catalysed by glucose-1-phosphate thymidylyltransferase: rfbA (KU6B_41090).
- dTDP-glucose => dTDP-4-oxo-6-deoxy-D-glucose. dTDP-glucose <=> dTDP-4-oxo-6-deoxy-D-glucose + H2O (R06513, EC 4.2.1.46). Catalysed by dTDP-glucose 4,6-dehydratase: rfbB (KU6B_41120).

Compounds on the reference map, across all species:
D-Glucose 1-phosphate; dTDP-glucose; dTDP-4-amino-4,6-dideoxy-D-glucose; Acarbose; dTDP-4-oxo-6-deoxy-D-glucose; Validamycin A; 2-epi-5-epi-Valiolone; 2-epi-5-epi-Valiolone 7-phosphate; 5-epi-Valiolone 7-phosphate; 5-epi-Valiolone; 2-Keto-5-epi-valiolone; Valienone; Valienone 7-phosphate; Salbostatin; Cetoniacytone A; Validoxylamine A; alpha-D-Sedoheptulopyranose 7-phosphate; Acarbose 7IV-phosphate; 5-epi-Valiolol 7-phosphate; 1-epi-Valienol 7-phosphate; 1,7-Diphospho-1-epi-valienol; NDP-1-epi-valienol 7-phosphate; dTDP-acarviose-7-phosphate; 1-epi-Valienol 1-phosphate; NDP-1-epi-valienol; Salbostatin 6'-phosphate; Validamine 7-phosphate; Validone 7-phosphate; Validoxylamine A 7'-phosphate; 2-Amino-5-epi-valiolone; 2-Aminovalienone; Cetoniacytone B; Validamycin B; Valienol 1-phosphate; GDP-valienol; Valienol 7-phosphate

Name of this pathway: Acarbose and validamycin biosynthesis - Mameliella alba
KEGG pathway malu00525
Class: Metabolism > Biosynthesis of other secondary metabolites

Related pathways:
- Pentose phosphate pathway; Amino sugar and nucleotide sugar metabolism
